Thyroid hormone biosynthesis in Amphiprion percula

Class: Hormone biosynthesis. Proteins placed by automatic annotation (unreviewed entries).

Member: NAD(P)H oxidase (H2O2-forming) (EC 1.6.3.1). Genes: ENSAPEG00000024019.1 (A0A3P8U5J5)
  NADH + O2 + H(+) = H2O2 + NAD(+) [RHEA:11264]
  NADPH + O2 + H(+) = H2O2 + NADP(+) [RHEA:11260]
